# RNA biosynthesis > transcriptional regulation > bZIP  transcription factor superfamily > TGA transcription factor activity > transcription factor (TGA)

Organism: Setaria italica
Source: MapMan bin assignment (PLAZA 5.0)

Genes assigned to this bin (16):
Seita.1G050400 Seita.2G163200 Seita.2G253800 Seita.2G438700 Seita.3G195300 Seita.3G224800 Seita.4G118000 Seita.4G215800 Seita.5G038900 Seita.5G353800 Seita.5G389500 Seita.6G044300 Seita.6G232500 Seita.7G255800 Seita.8G034600 Seita.9G424200

Identifier: 15.5.4.4.1
Parent bin: RNA biosynthesis > transcriptional regulation > bZIP  transcription factor superfamily > TGA transcription factor activity
